Organism: Micromonas commoda
Source: MapMan bin assignment (PLAZA 5.0)

Subgroup 1 (1):
MCO14G159

Subgroup 2 (3):
MCO01G237, MCO09G146, MCO11G494

MapMan bin: Lipid metabolism > lipid degradation > triacylglycerol lipase activities > diacyl-/triacylglycerol lipase activities
Identifier: 5.7.1.2
Parent bin: Lipid metabolism > lipid degradation > triacylglycerol lipase activities
Child terms with annotated genes: Lipid metabolism > lipid degradation > triacylglycerol lipase activities > diacyl-/triacylglycerol lipase activities > lipase (Patatin/SDP) (1); Lipid metabolism > lipid degradation > triacylglycerol lipase activities > diacyl-/triacylglycerol lipase activities > lipase (ATGL) (3)
